Upstream protein: Map3k7
Organism: Mus musculus (translated from human by orthology)
Modification: phosphorylation
Evidence: text mining, prediction, high-throughput screens or automatic expansion of pathway diagrams; not curated as such by hand; the effect may be indirect
Protein name: Mitogen-activated protein kinase kinase kinase 7

Proteins and sites reported downstream:
Chuk: Ser176 [REACH; PMID 24911653, 33466553]
E2f1: Ser332 [Sparser; PMID 26724859]
Ikbkg: Ser178 [REACH, Sparser; PMID 24911653]
Lrrk2: Ser935 [RLIMS-P; PMID 22723946]
Map2k4: Ser255 [NCI-PID; PMID 12709432, 9891069]; Thr259 [NCI-PID; PMID 12709432, 9891069]
Map3k7: Ser427 [RLIMS-P; PMID 28106845]
Mtor: Ser2481 [Sparser; PMID 22898869]
Nfatc4: Ser289 [PhosphoNetworks]
Nlk: Thr298 [Reactome]
Pak1: Ser223 [Sparser; PMID 30224799]
Pinx1: Ser202 [PhosphoNetworks]
Ppp1r13l: Ser81 [PhosphoNetworks]; Ser84 [PhosphoNetworks]; Ser183 [PhosphoNetworks]; Ser187 [PhosphoNetworks]; Ser227 [PhosphoNetworks]; Thr340 [PhosphoNetworks]; Ser394 [PhosphoNetworks]; Ser526 [PhosphoNetworks]
Prkcd: Thr509 [PhosphoNetworks]
Rap1a: Ser11 [PhosphoNetworks]
Rap1b: Ser11 [PhosphoNetworks]
Rela: Ser534 [REACH; PMID 33576459]; Ser538 [REACH; PMID 33576459]
Rpa2: Ser11 [PhosphoNetworks]; Ser29 [PhosphoNetworks]
Ruvbl2: Ser220 [PhosphoNetworks]; Thr338 [PhosphoNetworks]
Smad1: Ser463 [REACH; PMID 19536134]; Ser465 [REACH; PMID 19536134]
Srsf4: Ser78 [PhosphoNetworks]; Ser315 [PhosphoNetworks]
Tab1: Ser423 [REACH; PMID 19393267]; Thr431 [REACH; PMID 19393267]
Trim28: Ser21 [PhosphoNetworks]; Ser23 [PhosphoNetworks]; Ser26 [PhosphoNetworks]; Ser30 [PhosphoNetworks]; Ser438 [PhosphoNetworks]; Ser598 [PhosphoNetworks]; Thr611 [PhosphoNetworks]
Trip10: Thr302 [PhosphoNetworks]
Ulk1: Ser317 [REACH; PMID 29752434]